Organism: Magnetospirillum gryphiswaldense MSR-1. Proteins placed by automatic annotation (unreviewed entries).

Member: thymidylate synthase (FAD) (EC 2.1.1.148). Genes: thyX (MGMSRv2__3516, V6F8E3)
  dUMP + (6R)-5,10-methylene-5,6,7,8-tetrahydrofolate + NADPH + H(+) = dTMP + (6S)-5,6,7,8-tetrahydrofolate + NADP(+) [RHEA:29043]

Pathway: dTTP biosynthesis (pyrimidine metabolism) in Magnetospirillum gryphiswaldense MSR-1.
